Phosphatidylglycerol biosynthesis in Oliverpabstia intestinalis

Class: Phospholipid metabolism. Proteins placed by automatic annotation (unreviewed entries).

Sub-pathway: phosphatidylglycerol from CDP-diacylglycerol
Step 1 of 2: CDP-diacylglycerol--glycerol-3-phosphate 1-phosphatidyltransferase (EC 2.7.8.5). Genes: pgsA (FYJ57_01420, A0A7X2TJS1)
  a CDP-1,2-diacyl-sn-glycerol + sn-glycerol 3-phosphate = a 1,2-diacyl-sn-glycero-3-phospho-(1'-sn-glycero-3'-phosphate) + CMP + H(+) [RHEA:12593]
